A KEGG organism pathway
Organism: Desulfitobacterium nosdiversum (Prokaryotes > Bacteria > Clostridia > Desulfitobacterium)
Derived from the reference map by orthology, which does not show that the pathway is active here.
Only part of this genome's gene assignments is listed here.

## Reactions
  Nitrogen => Ammonia. 16 ATP + Nitrogen + 8 Reduced ferredoxin + 8 H+ + 16 H2O <=> 16 Orthophosphate + 16 ADP + 8 Oxidized ferredoxin + 2 Ammonia + Hydrogen (R05185, EC 1.18.6.1). Catalysed by nitrogenase iron protein NifH: nifH (ACHOLT_00075), nifH (ACHOLT_16155).
  Hydroxylamine => Ammonia. Ammonia + NAD+ + H2O <=> Hydroxylamine + NADH + H+ (R00143, EC 1.7.99.1). Catalysed by hydroxylamine reductase: hcp (ACHOLT_05360).

The pathway described above: Nitrogen metabolism - Desulfitobacterium nosdiversum
KEGG pathway dns00910
Class: Metabolism > Energy metabolism
